Oleoresin monoterpene volatiles biosynthesis

Organism: Corymbia citriodora
Source: Plant Reactome R-CCI-1119593; GO: monoterpene biosynthetic process (GO:0043693)

Inferred computationally, by protein orthology, from the curated rice pathway; names of forms and residue numbers follow that pathway's proteins.

Parent pathway: Secondary metabolism

Steps:

Step 1: (-)-(4S)-limonene synthase
Inputs: GPP
Outputs: (-)-limonene + PPi
Location: plastid stroma
Enzyme or catalyst: gene-BT93_D1628, (4S)-limonene synthase activity (EC 4.2.3.16)
Where:
  GPP = geranyl diphosphate
  (-)-limonene = (4S)-limonene

Members (1): gene-BT93_D1628